Arginine and proline metabolism in Magnetovibrio blakemorei MV 1
Subsystem of EMBL GEMs Magnetovibrio blakemorei MV 1, a genome-scale metabolic model of Magnetovibrio blakemorei MV 1. It holds 27 reactions and 23 genes.
The model file names no subsystems; reactions are grouped by the subsystem or pathway that their identifiers have in BiGG, VMH, KEGG or MetaCyc, so a group may be only a fragment of its pathway.

1. 4-aminobutyrate transaminase, EC 2.6.1.19
   4-Aminobutanoate + 2-Oxoglutarate => L-Glutamate + Succinic semialdehyde  (cytosol)
   Genes: WP_069956691.1

2. N-acetylglutamate synthase, EC 2.3.1.1
   Acetyl-CoA + L-Glutamate => N-Acetyl-L-glutamate + CoA + H+  (cytosol)
   Genes: WP_069959385.1

3. Acetylglutamate kinase, EC 2.7.2.8
   N-Acetyl-L-glutamate + ATP => N-Acetyl-L-glutamyl 5-phosphate + ADP  (cytosol)
   Genes: WP_069956715.1

4. N-acetyl-g-glutamyl-phosphate reductase, EC 1.2.1.38
   N-Acetyl-L-glutamate 5-semialdehyde + NADP+ + Phosphate <=> N-Acetyl-L-glutamyl 5-phosphate + H+ + NADPH  (cytosol)
   Genes: WP_069958144.1

5. Acetylornithine transaminase, EC 2.6.1.11
   N2-Acetyl-L-ornithine + 2-Oxoglutarate <=> N-Acetyl-L-glutamate 5-semialdehyde + L-Glutamate  (cytosol)
   Genes: WP_069956691.1

6. Glutamate 5-kinase, EC 2.7.2.11
   ATP + L-Glutamate => ADP + L-Glutamate 5-phosphate  (cytosol)
   Genes: WP_069957900.1

7. Glutamate-5-semialdehyde dehydrogenase, EC 1.2.1.41
   L-Glutamate 5-phosphate + H+ + NADPH => L-Glutamate 5-semialdehyde + NADP+ + Phosphate  (cytosol)
   Genes: WP_069957901.1

8. L-glutamate 5-semialdehyde dehydratase (spontaneous)
   L-Glutamate 5-semialdehyde => 1-Pyrroline-5-carboxylate + H+ + H2O  (cytosol)
   Genes: none (spontaneous)

9. Pyrroline-5-carboxylate reductase, EC 1.5.1.2
   1-Pyrroline-5-carboxylate + 2 H+ + NADPH => NADP+ + L-Proline  (cytosol)
   Genes: WP_069957924.1

10. Gamma-hydroxybutyrate dehydrogenase (NADH), EC 1.1.1.61
   H+ + NADH + Succinic semialdehyde <=> Gamma-hydroxybutyrate + NAD+  (cytosol)
   Genes: WP_069957502.1

11. Succinate-semialdehyde dehydrogenase (NAD), EC 1.2.1.24
   H2O + NAD+ + Succinic semialdehyde => 2 H+ + NADH + Succinate  (cytosol)
   Genes: WP_069957769.1

12. Succinate-semialdehyde dehydrogenase (NADP), EC 1.2.1.79
   H2O + NADP+ + Succinic semialdehyde => 2 H+ + NADPH + Succinate  (cytosol)
   Genes: WP_069957769.1

13. Adenosylmethionine decarboxylase, EC 4.1.1.50
   S-Adenosyl-L-methionine + H+ => S-Adenosylmethioninamine + CO2  (cytosol)
   Genes: WP_084004990.1

14. Spermidine synthase, EC 2.5.1.16
   S-Adenosylmethioninamine + Putrescine => 5-Methylthioadenosine + H+ + Spermidine  (cytosol)
   Genes: WP_069957069.1

15. 5  methylthioadenosine phosphorylase, EC 2.4.2.28
   5-Methylthioadenosine + Phosphate => Adenine + 5-Methylthio-5-deoxy-D-ribose 1-phosphate  (cytosol)
   Genes: WP_069957938.1

16. 5-methylthioribose-1-phosphate isomerase, EC 5.3.1.23
   5-Methylthio-5-deoxy-D-ribose 1-phosphate <=> 5-Methylthio-5-deoxy-D-ribulose 1-phosphate  (cytosol)
   Genes: WP_069957939.1

17. 5-Methylthio-5-deoxy-D-ribulose 1-phosphate dehydratase, EC 4.2.1.109
   5-Methylthio-5-deoxy-D-ribulose 1-phosphate => H2O + 2,3-diketo-5-methylthio-1-phosphopentane  (cytosol)

18. 2,3-diketo-5-methylthio-1-phosphopentane degradation reaction
   3 H2O + 2 NAD+ + 2,3-diketo-5-methylthio-1-phosphopentane => Formate + 4 H+ + 2 NADH + Phosphate + 2-keto-4-methylthiobutyrate  (cytosol)

19. Glutathionylspermidine synthetase, EC 6.3.1.8, 6.3.1.9
   ATP + Reduced glutathione + Spermidine => ADP + Glutathionylspermidine + H+ + Phosphate  (cytosol)
   Genes: WP_069958335.1

20. Glutathionylspermidine amidase, EC 3.5.1.-, 3.5.1.78
   Glutathionylspermidine + H2O => Reduced glutathione + Spermidine  (cytosol)
   Genes: WP_069958335.1

21. Agmatinase, EC 3.5.3.11
   Agmatine + H2O => Putrescine + Urea  (cytosol)
   Genes: WP_069958485.1

22. Carbamoyl-phosphate synthase (glutamine-hydrolysing), EC 6.3.5.5
   2 ATP + L-Glutamine + H2O + Bicarbonate => 2 ADP + Carbamoyl phosphate + L-Glutamate + 2 H+ + Phosphate  (cytosol)
   Genes: WP_069958306.1 or WP_069958330.1 or (WP_069958306.1 and WP_069958330.1)

23. Ornithine carbamoyltransferase, EC 2.1.3.3
   Carbamoyl phosphate + Ornithine <=> L-Citrulline + H+ + Phosphate  (cytosol)
   Genes: WP_069956690.1

24. Argininosuccinate synthase, EC 6.3.4.5
   L-Aspartate + ATP + L-Citrulline => AMP + N(omega)-(L-Arginino)succinate + H+ + Diphosphate  (cytosol)
   Genes: WP_069958916.1 or WP_069959406.1

25. Argininosuccinate lyase, EC 4.3.2.1
   N(omega)-(L-Arginino)succinate <=> L-Arginine + Fumarate  (cytosol)
   Genes: WP_069956354.1

26. Ornithine Decarboxylase, EC 4.1.1.17
   H+ + Ornithine => CO2 + Putrescine  (cytosol)
   Genes: WP_069957937.1 or WP_084005097.1

27. Ornithine transaminase, EC 2.6.1.13
   2-Oxoglutarate + Ornithine => L-Glutamate + L-Glutamate 5-semialdehyde  (cytosol)
   Genes: WP_069956691.1